A KEGG organism pathway
Organism: Aminobacter sp. MSH1 (Prokaryotes > Bacteria > Alphaproteobacteria > Aminobacter)
Derived from the reference map by orthology, which does not show that the pathway is active here.

[Reaction sequence 1]
Step 1: Benzoate => (1R,6S)-1,6-Dihydroxycyclohexa-2,4-diene-1-carboxylate. Benzoate + NADH + H+ + Oxygen <=> (1R,6S)-1,6-Dihydroxycyclohexa-2,4-diene-1-carboxylate + NAD+ (R05621, EC 1.14.12.10). Catalysed by benzoate/toluate 1,2-dioxygenase subunit alpha: cbdA (CO731_00669); benzoate/toluate 1,2-dioxygenase subunit beta: cbdB (CO731_00668); benzoate/toluate 1,2-dioxygenase reductase component: benC (CO731_00667).
Step 2: (1R,6S)-1,6-Dihydroxycyclohexa-2,4-diene-1-carboxylate => Catechol. (1R,6S)-1,6-Dihydroxycyclohexa-2,4-diene-1-carboxylate + NAD+ <=> Catechol + NADH + CO2 + H+ (R00813, EC 1.3.1.25). Catalysed by dihydroxycyclohexadiene carboxylate dehydrogenase: ydaD (CO731_00666).
Step 3: New starting compound: Toluate => cis-1,2-Dihydroxy-4-methylcyclohexa-3,5-diene-1-carboxylate. Toluate + Oxygen + NADH + H+ <=> cis-1,2-Dihydroxy-4-methylcyclohexa-3,5-diene-1-carboxylate + NAD+ (R05290, EC 1.14.12.-). Catalysed by benzoate/toluate 1,2-dioxygenase subunit alpha: cbdA; benzoate/toluate 1,2-dioxygenase subunit beta: cbdB; benzoate/toluate 1,2-dioxygenase reductase component: benC.
Step 4: cis-1,2-Dihydroxy-4-methylcyclohexa-3,5-diene-1-carboxylate => 4-Methylcatechol. cis-1,2-Dihydroxy-4-methylcyclohexa-3,5-diene-1-carboxylate + NAD+ <=> 4-Methylcatechol + CO2 + NADH + H+ (R05292, EC 1.3.1.67). Catalysed by dihydroxycyclohexadiene carboxylate dehydrogenase: ydaD.
Step 5: New starting compound: o-Toluate => 1,2-Dihydroxy-6-methylcyclohexa-3,5-dienecarboxylate. o-Toluate + Oxygen + NADH + H+ <=> 1,2-Dihydroxy-6-methylcyclohexa-3,5-dienecarboxylate + NAD+ (R05428, EC 1.14.12.-). Catalysed by benzoate/toluate 1,2-dioxygenase subunit alpha: cbdA; benzoate/toluate 1,2-dioxygenase subunit beta: cbdB; benzoate/toluate 1,2-dioxygenase reductase component: benC.
Step 6: 1,2-Dihydroxy-6-methylcyclohexa-3,5-dienecarboxylate => 2,3-Dihydroxytoluene. 1,2-Dihydroxy-6-methylcyclohexa-3,5-dienecarboxylate + NAD+ <=> 2,3-Dihydroxytoluene + NADH + CO2 + H+ (R05314, EC 1.3.1.68). Catalysed by dihydroxycyclohexadiene carboxylate dehydrogenase: ydaD.
Step 7: New starting compound: m-Methylbenzoate => 1,6-Dihydroxy-5-methylcyclohexa-2,4-dienecarboxylate. m-Methylbenzoate + NADH + Oxygen + H+ <=> 1,6-Dihydroxy-5-methylcyclohexa-2,4-dienecarboxylate + NAD+ (R05665, EC 1.14.12.-). Catalysed by benzoate/toluate 1,2-dioxygenase subunit alpha: cbdA; benzoate/toluate 1,2-dioxygenase subunit beta: cbdB; benzoate/toluate 1,2-dioxygenase reductase component: benC.
Step 8: 1,6-Dihydroxy-5-methylcyclohexa-2,4-dienecarboxylate => 2,3-Dihydroxytoluene. 1,6-Dihydroxy-5-methylcyclohexa-2,4-dienecarboxylate + NAD+ <=> 2,3-Dihydroxytoluene + CO2 + NADH + H+ (R05309, EC 1.3.1.-). Catalysed by dihydroxycyclohexadiene carboxylate dehydrogenase: ydaD.

[Further reactions]
  p-Tolualdehyde => Toluate. p-Tolualdehyde + NADP+ + H2O <=> Toluate + NADPH + H+ (R05289, EC 1.2.1.28). Catalysed by benzaldehyde dehydrogenase (NAD): xylC (CO731_00658).
  2-Methylbenzaldehyde => o-Toluate. 2-Methylbenzaldehyde + NADP+ + H2O <=> o-Toluate + NADPH + H+ (R05663, EC 1.2.1.28). Catalysed by benzaldehyde dehydrogenase (NAD): xylC.
  3-Methylbenzaldehyde => m-Methylbenzoate. 3-Methylbenzaldehyde + NADP+ + H2O <=> m-Methylbenzoate + NADPH + H+ (R05664, EC 1.2.1.28). Catalysed by benzaldehyde dehydrogenase (NAD): xylC.
  4-Methylcatechol => 2-Hydroxy-5-methyl-cis,cis-muconic semialdehyde. 4-Methylcatechol + Oxygen <=> 2-Hydroxy-5-methyl-cis,cis-muconic semialdehyde (R05295, EC 1.13.11.2). Catalysed by catechol 2,3-dioxygenase: catE (CO731_03059).
  2-Hydroxy-5-methyl-cis,cis-muconate <=> 2-Oxo-5-methyl-cis-muconate (R05389, EC 5.3.2.6). Catalysed by 4-oxalocrotonate tautomerase: ywhB (CO731_05405).
  Toluate => cis-1,2-Dihydroxy-4-methylcyclohexa-3,5-diene-1-carboxylate. Toluate + Oxygen + NADPH + H+ <=> cis-1,2-Dihydroxy-4-methylcyclohexa-3,5-diene-1-carboxylate + NADP+ (R05291, EC 1.14.12.-). Catalysed by benzoate/toluate 1,2-dioxygenase subunit alpha: cbdA; benzoate/toluate 1,2-dioxygenase subunit beta: cbdB; benzoate/toluate 1,2-dioxygenase reductase component: benC.
  cis-1,2-Dihydroxy-4-methylcyclohexa-3,5-diene-1-carboxylate => 4-Methylcatechol. cis-1,2-Dihydroxy-4-methylcyclohexa-3,5-diene-1-carboxylate + NADP+ <=> 4-Methylcatechol + CO2 + NADPH + H+ (R05293, EC 1.3.1.67). Catalysed by dihydroxycyclohexadiene carboxylate dehydrogenase: ydaD.
  2,3-Dihydroxytoluene => 2-Hydroxy-6-keto-2,4-heptadienoate. 2,3-Dihydroxytoluene + Oxygen <=> 2-Hydroxy-6-keto-2,4-heptadienoate (R04089, EC 1.13.11.2). Catalysed by catechol 2,3-dioxygenase: catE.

Name of this pathway: Xylene degradation - Aminobacter sp. MSH1
KEGG pathway amih00622
Class: Metabolism > Xenobiotics biodegradation and metabolism

[Modules complete in this genome]
  Benzoate degradation, benzoate => catechol / methylbenzoate => methylcatechol (M00551)
